EMBL GEMs Lentzea albidocapillata NRRL B 24057: Nucleotides and nucleic acids
Organism: Lentzea albidocapillata NRRL B 24057
5 reactions and 2 genes.
The model file names no subsystems; reactions are grouped by the subsystem or pathway that their identifiers have in BiGG, VMH, KEGG or MetaCyc, so a group may be only a fragment of its pathway.

- H2O + 3'-AMP => Adenosine + Phosphate in the cytosol. 3  nucleotidase  3  AMP (EC 3.1.3.6), encoded by WP_051769560.1.
- H2O + 3'-UMP => Phosphate + Uridine in the cytosol. 3  nucleotidase  3  UMP (EC 3.1.3.6), encoded by WP_051769560.1.
- H2O + 3'-cmp => Cytidine + Phosphate in the cytosol. 3  nucleotidase  3  cMP (EC 3.1.3.6), encoded by WP_051769560.1.
- H2O + 3'-GMP => Guanosine + Phosphate in the cytosol. 3  nucleotidase  guanosine 3  phosphate (EC 3.1.3.6), encoded by WP_051769560.1.
- 2 H2O + O2 + Urate => Allantoin + CO2 + Hydrogen peroxide in the cytosol. Uricase (EC 1.7.3.3), encoded by WP_036015170.1.

Genes: WP_051769560.1, WP_036015170.1